# Gria1
Organism: Mus musculus (translated from human by orthology)
Modification: phosphorylation
Evidence: text mining, prediction, high-throughput screens or automatic expansion of pathway diagrams; not curated as such by hand; the effect may be indirect

Proteins and sites reported downstream:
1. Gria1: Ser849 [REACH, RLIMS-P; PMID 20431046, 24035918, 24966334, 28515681, 32703948]; Ser863 [REACH, Sparser; PMID 21613507, 21992874, 24412196, 27338925, 28154077, 28377502, 34642320]
2. Gria2: Ser880 [Sparser; PMID 18685023]
3. Ppp1r1b: Thr34 [REACH; PMID 22346744, 23786641]